Regulon: Sphfalx0004s0125 targets
Species: Sphagnum fallax
Database: PlantRegMap
Method: promoter scan with the factor's binding motif, no further support

Genes with the motif in their promoter (146):
Sphfalx0000s0015 Sphfalx0000s0049 Sphfalx0000s0686 Sphfalx0000s0727 Sphfalx0001s0012 Sphfalx0001s0140 Sphfalx0002s0266 Sphfalx0002s0426 Sphfalx0004s0138 Sphfalx0004s0351 Sphfalx0005s0058 Sphfalx0005s0059 Sphfalx0006s0137 Sphfalx0006s0283 Sphfalx0007s0125 Sphfalx0008s0018 Sphfalx0008s0160 Sphfalx0008s0185 Sphfalx0009s0021 Sphfalx0010s0078 Sphfalx0010s0172 Sphfalx0010s0190 Sphfalx0010s0267 Sphfalx0013s0208 Sphfalx0014s0136
Sphfalx0014s0179 Sphfalx0015s0182 Sphfalx0017s0027 Sphfalx0018s0219 Sphfalx0019s0122 Sphfalx0019s0197 Sphfalx0021s0179 Sphfalx0023s0005 Sphfalx0023s0090 Sphfalx0024s0040 Sphfalx0025s0052 Sphfalx0025s0055 Sphfalx0025s0215 Sphfalx0030s0085 Sphfalx0031s0101 Sphfalx0031s0102 Sphfalx0032s0169 Sphfalx0032s0170 Sphfalx0035s0143 Sphfalx0039s0009 Sphfalx0039s0089 Sphfalx0039s0131 Sphfalx0040s0060 Sphfalx0040s0087 Sphfalx0041s0027
Sphfalx0043s0091 Sphfalx0044s0133 Sphfalx0045s0060 Sphfalx0050s0046 Sphfalx0050s0047 Sphfalx0051s0040 Sphfalx0052s0100 Sphfalx0054s0056 Sphfalx0055s0026 Sphfalx0056s0121 Sphfalx0058s0017 Sphfalx0058s0085 Sphfalx0059s0041 Sphfalx0059s0105 Sphfalx0060s0076 Sphfalx0061s0028 Sphfalx0065s0014 Sphfalx0066s0030 Sphfalx0066s0051 Sphfalx0067s0056 Sphfalx0068s0027 Sphfalx0070s0091 Sphfalx0070s0092 Sphfalx0071s0023 Sphfalx0072s0065
Sphfalx0072s0077 Sphfalx0072s0104 Sphfalx0074s0086 Sphfalx0075s0031 Sphfalx0076s0034 Sphfalx0076s0066 Sphfalx0078s0069 Sphfalx0081s0025 Sphfalx0085s0071 Sphfalx0087s0020 Sphfalx0090s0062 Sphfalx0092s0050 Sphfalx0093s0066 Sphfalx0094s0011 Sphfalx0094s0057 Sphfalx0095s0022 Sphfalx0096s0048 Sphfalx0099s0060 Sphfalx0108s0044 Sphfalx0108s0051 Sphfalx0108s0052 Sphfalx0109s0020 Sphfalx0109s0041 Sphfalx0112s0056 Sphfalx0121s0007
Sphfalx0128s0057 Sphfalx0129s0012 Sphfalx0137s0024 Sphfalx0141s0007 Sphfalx0143s0046 Sphfalx0144s0060 Sphfalx0147s0039 Sphfalx0157s0036 Sphfalx0167s0017 Sphfalx0169s0037 Sphfalx0170s0017 Sphfalx0171s0007 Sphfalx0176s0019 Sphfalx0177s0038 Sphfalx0178s0037 Sphfalx0182s0013 Sphfalx0182s0026 Sphfalx0187s0039 Sphfalx0187s0048 Sphfalx0189s0017 Sphfalx0191s0005 Sphfalx0191s0022 Sphfalx0191s0025 Sphfalx0194s0004 Sphfalx0195s0009
Sphfalx0199s0006 Sphfalx0203s0023 Sphfalx0207s0030 Sphfalx0214s0008 Sphfalx0220s0018 Sphfalx0229s0013 Sphfalx0230s0022 Sphfalx0238s0025 Sphfalx0255s0015 Sphfalx0256s0008 Sphfalx0258s0009 Sphfalx0258s0010 Sphfalx0268s0014 Sphfalx0279s0005 Sphfalx0286s0013 Sphfalx0294s0018 Sphfalx0301s0004 Sphfalx0313s0009 Sphfalx0378s0001 Sphfalx0425s0005 Sphfalx0560s0002
